Oxidative phosphorylation in Candidatus Sulfurimonas baltica

Class: Energy metabolism. Proteins placed by automatic annotation (unreviewed entries).

Member: cytochrome-c oxidase (EC 7.1.1.9). Genes: ccoN (HUE88_12700, A0A7S7LV28)
  4 Fe(II)-[cytochrome c] + O2 + 8 H(+)(in) = 4 Fe(III)-[cytochrome c] + 2 H2O + 4 H(+)(out) [RHEA:11436]
